Organism: Prevotella conceptionensis 9403948
Category: Metabolite Pathway / Metabolic
Propagated by homology from SMP0000967

Reactions among these elements:
1. β-D-Glucose 6-phosphate => Glucose 6-phosphate

Compounds and other labels in the diagram:
D-Fructose; Fructose 6-phosphate; GDP-4-Dehydro-6-deoxy-D-mannose; GDP-L-fucose; Glucose 6-phosphate; Guanosine diphosphate mannose; Guanosine triphosphate; Hydrogen Ion; NAD; NADH; NADP; NADPH; Pyrophosphate; Uridine diphosphategalactose; Uridine diphosphate glucose; Uridine diphosphate glucuronic acid; Uridine triphosphate; Water; α-D-glucose-1-phosphate; α-D-mannose; α-D-mannose 1-phosphate; α-D-Mannose 6-phosphate; β-D-Glucose; β-D-Glucose 6-phosphate

Summary:
The colonic acid building blocks biosynthesis starts with a Beta-D-Glucose undergoing a transport reaction mediated by a glucose PTS permease. The permease phosphorylates the Beta-D-Glucose, producing a Beta-D-Glucose 6-phosphate. This compound can either change to an Alpha-D-Glucose 6-phosphate spontaneously or into a fructose 6-phosphate through a glucose-6-phosphate isomerase. The latter compound can also be present in E.coli through the interaction of D-fructose and a mannose PTS permease which phosphorylate the D-fructose. Fructose 6-phosphate interacts in a reversible reaction with mannose-6-phosphate isomerase in order to produce a Alpha-D-mannose 6-phosphate. This compound can also be present in E.coli through the interaction of Alpha-D-mannose and a mannose PTS permease which phosphorylates the alpha-D-mannose. Alpha-D-mannose 6-phosphate interacts in a reversible reaction with a phosphomannomutase to produce a alpha-D-mannose 1-phosphate. This compound in turn with a hydrogen ion and gtp undergoes a reaction with a mannose-1-phosphate guanylyltransferase, releasing a pyrophosphate and producing a guanosine diphosphate mannose. Guanosine diphosphate mannose interacts with gdp-mannose 4,6-dehydratase releasing a water, and gdp-4-dehydro-6-deoxy-D-mannose. This compound in turn with hydrogen ion and NADPH interact with GDP-L-fucose synthase releasing NADP and producing a GDP-L-fucose. The Alpha-D-Glucose 6-phosphate interacts in a reversible reaction with phosphoglucomutase-1 to produce a alpha-D-glucose 1-phosphate. This in turn with UTP and hydrogen ion interact with UTP--glucose-1-phosphate uridyleltransferase releasing a pyrophosphate and UDP-glucose. UDP-glucose can either interact with galactose-1-phosphate uridylyltransferase to produce a UDP-galactose or in turn with NAD and water interact with UDP-glucose 6-dehydrogenase releasing a NADH and a hydrogen ion and producing a UDP-glucuronate. GDP-L-fucose, UDP-glucose, UDP-galactose and UDP-glucuronate are sugars that need to be activated in the form of nucleotide sugar prior to their assembly into colanic acid, also known as M antigen. Colanic acid is an extracellular polysaccharide which has been linked to a cluster of 19 genes(wca).

Pathway: Colanic Acid Building Blocks Biosynthesis (SMP0645139, PW685484)